A KEGG organism pathway
Organism: Candidatus Riesia pediculicola (Prokaryotes > Bacteria > Enterobacteria > Riesia)
Projected from a reference pathway through KEGG orthologs, so not all of it need apply to this organism.
Only part of this genome's gene assignments is listed here.

[Genes]
  RIEPE_0364: N-acetylmuramoyl-L-alanine amidase AmiC [K01448; EC 3.5.1.28]

Name of this pathway: Cationic antimicrobial peptide (CAMP) resistance - Candidatus Riesia pediculicola
KEGG pathway rip01503
Class: Human Diseases > Drug resistance: antimicrobial
